One subsystem of AGORA2 uncultured Anaerotruncus sp ERR1022410, a genome-scale metabolic model of uncultured Anaerotruncus sp ERR1022410, version 2.01: 15 reactions and 24 genes.

1. D-Fructose 1-Phosphate D-Glyceraldehyde-3-Phosphate-Lyase, EC 4.1.2.13
   D-Fructose 1-phosphate <-> Dihydroxyacetone phosphate + D-Glyceraldehyde  (cytosol)
   Genes: uncultured_Anaerotruncus_sp_ERR1022410.RAST.CDS.2017 or uncultured_Anaerotruncus_sp_ERR1022410.RAST.CDS.6001
   Rhea 30854; KEGG R02568; MetaNetX MNXR99460

2. Rhamnulose-1-phosphate aldolase, EC 4.1.2.19
   L-Rhamnulose 1-phosphate <-> Dihydroxyacetone phosphate + (S)-lactaldehyde  (cytosol)
   Genes: uncultured_Anaerotruncus_sp_ERR1022410.RAST.CDS.3699
   MetaNetX MNXR84117

3. L-fucose isomerase, EC 5.3.1.25
   L-fucose <-> L-fuculose  (cytosol)
   Genes: uncultured_Anaerotruncus_sp_ERR1022410.RAST.CDS.1827
   MetaNetX MNXR2192

4. mannose-1-phosphate guanylyltransferase, EC 2.7.7.13
   GTP + H+ + D-Mannose 1-phosphate -> GDP-alpha-D-mannose(2-) + Diphosphate  (cytosol)
   Genes: uncultured_Anaerotruncus_sp_ERR1022410.RAST.CDS.1867 or uncultured_Anaerotruncus_sp_ERR1022410.RAST.CDS.5422 or uncultured_Anaerotruncus_sp_ERR1022410.RAST.CDS.2804
   Rhea 15232; KEGG R00885; MetaNetX MNXR101375

5. GDP-D-Mannose Dehydratase, EC 4.2.1.47
   GDP-alpha-D-mannose(2-) -> GDP-4-dehydro-6-deoxy-alpha-D-mannose(2-) + H2O  (cytosol)
   Genes: uncultured_Anaerotruncus_sp_ERR1022410.RAST.CDS.5420 or uncultured_Anaerotruncus_sp_ERR1022410.RAST.CDS.2803
   Rhea 23823; KEGG R00888; MetaNetX MNXR100377

6. GDP-L-Fucose Synthase, EC 1.1.1.271
   GDP-4-dehydro-6-deoxy-alpha-D-mannose(2-) + H+ + NADPH -> GDP-L-fucose(2-) + NADP+  (cytosol)
   Genes: uncultured_Anaerotruncus_sp_ERR1022410.RAST.CDS.4895 or uncultured_Anaerotruncus_sp_ERR1022410.RAST.CDS.5421
   Rhea 18888; KEGG R05692; MetaNetX MNXR100108

7. Mannose-1-Phosphate Guanylyltransferase (GDP), EC 2.7.7.22
   GDP + H+ + D-Mannose 1-phosphate -> GDP-alpha-D-mannose(2-) + phosphate  (cytosol)
   Genes: uncultured_Anaerotruncus_sp_ERR1022410.RAST.CDS.2804 or uncultured_Anaerotruncus_sp_ERR1022410.RAST.CDS.5422 or uncultured_Anaerotruncus_sp_ERR1022410.RAST.CDS.1867
   Rhea 12908; KEGG R00883; MetaNetX MNXR101376

8. Alpha-galactosidase (EC 3.2.1.22)
   H2O + mannotriose (beta-1,4) <-> D-Galactose + Melibiose  (cytosol)
   Genes: uncultured_Anaerotruncus_sp_ERR1022410.RAST.CDS.2068 or uncultured_Anaerotruncus_sp_ERR1022410.RAST.CDS.4615
   MetaNetX MNXR79744

9. Phosphomannomutase, EC 5.4.2.8
   D-Mannose 1-phosphate <-> D-Mannose 6-phosphate  (cytosol)
   Genes: uncultured_Anaerotruncus_sp_ERR1022410.RAST.CDS.5663 or uncultured_Anaerotruncus_sp_ERR1022410.RAST.CDS.5144 or uncultured_Anaerotruncus_sp_ERR1022410.RAST.CDS.6153
   Rhea 11143; KEGG R01818; MetaNetX MNXR101729

10. Mannose-6-Phosphate Isomerase, EC 5.3.1.8
   D-Mannose 6-phosphate <-> D-Fructose 6-phosphate  (cytosol)
   Genes: uncultured_Anaerotruncus_sp_ERR1022410.RAST.CDS.1960
   KEGG R01819; MetaNetX MNXR101382

11. L-rhamnose isomerase, EC 5.3.1.14
   L-Rhamnose <-> L-Rhamnulose  (cytosol)
   Genes: uncultured_Anaerotruncus_sp_ERR1022410.RAST.CDS.3701
   MetaNetX MNXR4630

12. rhamnulokinase, EC 2.7.1.5
   ATP + L-Rhamnulose -> ADP + H+ + L-Rhamnulose 1-phosphate  (cytosol)
   Genes: uncultured_Anaerotruncus_sp_ERR1022410.RAST.CDS.3702
   MetaNetX MNXR4631

13. D-Sorbitol Dehydrogenase (D-Fructose Producing), EC 1.1.1.14, 1.1.1.15
   NAD+ + D-glucitol -> D-Fructose + H+ + NADH  (cytosol)
   Genes: uncultured_Anaerotruncus_sp_ERR1022410.RAST.CDS.3723
   KEGG R00875; MetaNetX MNXR104283

14. Hexokinase (D-Fructose:ATP), EC 2.7.1.1, 2.7.1.4
   ATP + D-Fructose -> ADP + D-Fructose 6-phosphate + H+  (cytosol)
   Genes: uncultured_Anaerotruncus_sp_ERR1022410.RAST.CDS.5965 or uncultured_Anaerotruncus_sp_ERR1022410.RAST.CDS.1023 or uncultured_Anaerotruncus_sp_ERR1022410.RAST.CDS.2023
   KEGG R00867; MetaNetX MNXR100614

15. xylose isomerase, EC 5.3.1.5
   D-glucose <-> D-Fructose  (cytosol)
   Genes: uncultured_Anaerotruncus_sp_ERR1022410.RAST.CDS.5403
   MetaNetX MNXR93649

Genes: uncultured_Anaerotruncus_sp_ERR1022410.RAST.CDS.2017, uncultured_Anaerotruncus_sp_ERR1022410.RAST.CDS.6001, uncultured_Anaerotruncus_sp_ERR1022410.RAST.CDS.1827, uncultured_Anaerotruncus_sp_ERR1022410.RAST.CDS.4895, uncultured_Anaerotruncus_sp_ERR1022410.RAST.CDS.5421, uncultured_Anaerotruncus_sp_ERR1022410.RAST.CDS.5420, uncultured_Anaerotruncus_sp_ERR1022410.RAST.CDS.2803, uncultured_Anaerotruncus_sp_ERR1022410.RAST.CDS.5965, uncultured_Anaerotruncus_sp_ERR1022410.RAST.CDS.1023, uncultured_Anaerotruncus_sp_ERR1022410.RAST.CDS.2023, uncultured_Anaerotruncus_sp_ERR1022410.RAST.CDS.1867, uncultured_Anaerotruncus_sp_ERR1022410.RAST.CDS.5422, uncultured_Anaerotruncus_sp_ERR1022410.RAST.CDS.2804, uncultured_Anaerotruncus_sp_ERR1022410.RAST.CDS.1960, uncultured_Anaerotruncus_sp_ERR1022410.RAST.CDS.2068, uncultured_Anaerotruncus_sp_ERR1022410.RAST.CDS.4615, uncultured_Anaerotruncus_sp_ERR1022410.RAST.CDS.5663, uncultured_Anaerotruncus_sp_ERR1022410.RAST.CDS.5144, uncultured_Anaerotruncus_sp_ERR1022410.RAST.CDS.6153, uncultured_Anaerotruncus_sp_ERR1022410.RAST.CDS.3701, uncultured_Anaerotruncus_sp_ERR1022410.RAST.CDS.3702, uncultured_Anaerotruncus_sp_ERR1022410.RAST.CDS.3699, uncultured_Anaerotruncus_sp_ERR1022410.RAST.CDS.3723, uncultured_Anaerotruncus_sp_ERR1022410.RAST.CDS.5403

Subsystem: Fructose and mannose metabolism